# Il1rl1
Organism: Rattus norvegicus
Protein name: Interleukin-1 receptor-like 1

Ligands in cell-cell communication lists:
- Il33 (Interleukin-33): listed by ConnectomeDB2025; inferred from the human pair; PMID 16286016, 19996325, 20926795, 29763370